A KEGG organism pathway
Organism: Caldichromatium japonicum (Prokaryotes > Bacteria > other Gammaproteobacteria > Caldichromatium)
Derived from the reference map by orthology, which does not show that the pathway is active here.

Reactions
D-Glucose 1-phosphate => dTDP-glucose. dTTP + D-Glucose 1-phosphate <=> Diphosphate + dTDP-glucose (R02328, EC 2.7.7.24). Catalysed by glucose-1-phosphate thymidylyltransferase: rfbA (GWK36_12405).
dTDP-glucose => dTDP-4-oxo-6-deoxy-D-glucose. dTDP-glucose <=> dTDP-4-oxo-6-deoxy-D-glucose + H2O (R06513, EC 4.2.1.46). Catalysed by dTDP-glucose 4,6-dehydratase: rfbB (GWK36_12400).

This pathway is Acarbose and validamycin biosynthesis - Caldichromatium japonicum.
KEGG pathway cjap00525
Class: Metabolism > Biosynthesis of other secondary metabolites
